Metabolic network bigg_iML1515 of Escherichia coli (strain K12): one group of reactions.

- isochorismate synthase (ICHORS_copy1/ICHORS_copy2): chorismate <=> isochorismate [cytoplasm]. Genes: entC or menF
- Phosphoglycerate mutase (PGM): (2R)-2-phosphoglycerate <=> (2R)-3-phosphoglycerate [cytoplasm]. Genes: gpmA or gpmM
- Phosphopentomutase 2 (deoxyribose) (PPM2): 2-deoxy-alpha-D-ribose 1-phosphate <=> 2-deoxy-D-ribose 5-phosphate [cytoplasm]. Genes: deoB
- UDPgalactopyranose mutase (UDPGALM): UDP-alpha-D-galactose => UDP-alpha-D-galactofuranose [cytoplasm]. Genes: glf
- Chorismate mutase (CHORM): chorismate => prephenate [cytoplasm]. Genes: pheA or tyrA
- Phosphopentomutase (PPM): alpha-D-ribose 1-phosphate + 2 H(+) <=> alpha-D-ribofuranose 5-phosphate [cytoplasm]. Genes: deoB
- Phosphoglucomutase (PGMT): D-glucose 6-phosphate <=> D-glucopyranose 1-phosphate [cytoplasm]. Genes: yqaB or ycjU or pgm
- Lysine 2,3-aminomutase (LYSAM): L-lysine <=> (3S)-3,6-diaminohexanoate [cytoplasm]. Genes: epmB
- Phosphomannomutase (PMANM): alpha-D-mannose 1-phosphate <=> alpha-D-mannose 6-phosphate [cytoplasm]. Genes: cpsG
- Phosphoglucosamine mutase (PGAMT): alpha-D-glucosamine 6-phosphate <=> alpha-D-glucosamine 1-phosphate [cytoplasm]. Genes: glmM
- Phosphoribosylaminoimidazole carboxylase (mutase rxn) (AIRC3): H(+) + 5-carboxyamino-1-(5-phospho-D-ribosyl)imidazole <=> 5-amino-1-(5-phospho-D-ribosyl)imidazole-4-carboxylate [cytoplasm]. Genes: purE
- Glutamate-1-semialdehyde aminotransferase (G1SAT): (S)-4-amino-5-oxopentanoate <=> 5-aminolevulinate [cytoplasm]. Genes: hemL

Group: Isomerases: intramolecular transferases (EC 5.4)
